homogalacturonan degradation

Organism: Manihot esculenta
Source: CassavaCyc table of unknown date (computationally predicted pathway/genome database)
The source copy stores no step order; order and directions below are inferred from shared metabolites.

Steps:
1. a methyl-esterified homogalacturonan + n H2O => a homogalacturonan + n methanol + n H+ (EC 3.1.1.11; RXN-2102)
   enzyme: pectinesterase, encoded by Manes.01G075200, Manes.01G075300, Manes.01G075400, Manes.01G075500, Manes.01G075600, Manes.01G182700, Manes.01G221700, Manes.01G231200, Manes.02G039500, Manes.02G101400, Manes.02G142800, Manes.02G212100, Manes.02G213000, Manes.03G045600, Manes.03G054300, Manes.04G060900, Manes.04G088900, Manes.04G151000, Manes.05G047600, Manes.05G193900, Manes.06G032100, Manes.06G129300, Manes.06G129400, Manes.07G060100, Manes.08G016500, Manes.08G053200, Manes.08G115400, Manes.11G012500, Manes.11G086200, Manes.11G086400, Manes.14G041600, Manes.14G041800, Manes.15G061800, Manes.15G075500, Manes.16G089000, Manes.16G089400, Manes.16G108100, Manes.17G036100, Manes.S112400, Manes.S112800
2. a homogalacturonan + H2O => a homogalacturonan + a homogalacturonan (EC 3.2.1.15; RXN-2103)
   enzyme: endopolygalacturonase, encoded by Manes.01G019100, Manes.01G019200, Manes.01G019300, Manes.01G019400, Manes.01G040900, Manes.01G088100, Manes.01G088200, Manes.01G088300, Manes.01G088400, Manes.01G232400, Manes.02G044900, Manes.03G015800, Manes.03G075800, Manes.03G075900, Manes.03G199100, Manes.03G209900, Manes.04G114600, Manes.04G114700, Manes.05G011500, Manes.05G122200, Manes.05G122300, Manes.05G122500, Manes.05G122600, Manes.05G122700, Manes.05G122800, Manes.06G019200, Manes.07G004200, Manes.07G006700, Manes.07G074200, Manes.07G074300, Manes.07G074700, Manes.07G074800, Manes.07G074900, Manes.07G075000, Manes.07G078600, Manes.07G078700, Manes.07G078800, Manes.07G078900, Manes.07G079000, Manes.07G079100, Manes.07G079200, Manes.07G079300, Manes.07G079400, Manes.07G079500, Manes.07G079600, Manes.07G079700, Manes.07G079800, Manes.07G079900, Manes.07G080100, Manes.07G080200, Manes.07G080300, Manes.08G049800, Manes.08G108800, Manes.09G024100, Manes.09G077500, Manes.09G077600, Manes.09G077700, Manes.09G082700, Manes.09G087500, Manes.09G087600, Manes.09G087700, Manes.09G087800, Manes.09G087900, Manes.09G089200, Manes.09G089300, Manes.09G089400, Manes.09G091900, Manes.09G093500, Manes.09G093600, Manes.09G093700, Manes.09G096400, Manes.11G053700, Manes.11G054500, Manes.11G054600, Manes.11G054700, Manes.11G054800, Manes.12G027000, Manes.12G027100, Manes.13G027100, Manes.13G028500, Manes.13G028600, Manes.14G093300, Manes.15G010300, Manes.15G010400, Manes.15G149400, Manes.16G050800, Manes.16G051600, Manes.17G015200, Manes.17G015300, Manes.17G015400, Manes.17G015500, Manes.17G015600, Manes.17G113400, Manes.18G126200, Manes.18G126300, Manes.18G126400, Manes.18G126500, Manes.18G138000, Manes.S016000, Manes.S016100, Manes.S042200, Manes.S048500, Manes.S054400, Manes.S054500, Manes.S054600, Manes.S054700, Manes.S054800, Manes.S054900, Manes.S055000, Manes.S055100, Manes.S055200, Manes.S055300, Manes.S055400, Manes.S057900, Manes.S058000, Manes.S058100, Manes.S058200, Manes.S106700, Manes.S108800, Manes.S109400, Manes.S109500, Manes.S110100, Manes.S110200, Manes.S112000, Manes.S112300, Manes.S113800

Genes (166): Manes.01G075200, Manes.01G075300, Manes.01G075400, Manes.01G075500, Manes.01G075600, Manes.01G182700, Manes.01G221700, Manes.01G231200, Manes.02G039500, Manes.02G101400, Manes.02G142800, Manes.02G212100, Manes.02G213000, Manes.03G045600, Manes.03G054300, Manes.04G060900, Manes.04G088900, Manes.04G151000, Manes.05G047600, Manes.05G193900, Manes.06G032100, Manes.06G129300, Manes.06G129400, Manes.07G060100, Manes.08G016500, Manes.08G053200, Manes.08G115400, Manes.11G012500, Manes.11G086200, Manes.11G086400, Manes.14G041600, Manes.14G041800, Manes.15G061800, Manes.15G075500, Manes.16G089000, Manes.16G089400, Manes.16G108100, Manes.17G036100, Manes.S112400, Manes.S112800, Manes.01G019100, Manes.01G019200, Manes.01G019300, Manes.01G019400, Manes.01G040900, Manes.01G088100, Manes.01G088200, Manes.01G088300, Manes.01G088400, Manes.01G232400, Manes.02G044900, Manes.03G015800, Manes.03G075800, Manes.03G075900, Manes.03G199100, Manes.03G209900, Manes.04G114600, Manes.04G114700, Manes.05G011500, Manes.05G122200, Manes.05G122300, Manes.05G122500, Manes.05G122600, Manes.05G122700, Manes.05G122800, Manes.06G019200, Manes.07G004200, Manes.07G006700, Manes.07G074200, Manes.07G074300, Manes.07G074700, Manes.07G074800, Manes.07G074900, Manes.07G075000, Manes.07G078600, Manes.07G078700, Manes.07G078800, Manes.07G078900, Manes.07G079000, Manes.07G079100, Manes.07G079200, Manes.07G079300, Manes.07G079400, Manes.07G079500, Manes.07G079600, Manes.07G079700, Manes.07G079800, Manes.07G079900, Manes.07G080100, Manes.07G080200, Manes.07G080300, Manes.08G049800, Manes.08G108800, Manes.09G024100, Manes.09G077500, Manes.09G077600, Manes.09G077700, Manes.09G082700, Manes.09G087500, Manes.09G087600, Manes.09G087700, Manes.09G087800, Manes.09G087900, Manes.09G089200, Manes.09G089300, Manes.09G089400, Manes.09G091900, Manes.09G093500, Manes.09G093600, Manes.09G093700, Manes.09G096400, Manes.11G053700, Manes.11G054500, Manes.11G054600, Manes.11G054700, Manes.11G054800, Manes.12G027000, Manes.12G027100, Manes.13G027100, Manes.13G028500, Manes.13G028600, Manes.14G093300, Manes.15G010300, Manes.15G010400, Manes.15G149400, Manes.16G050800, Manes.16G051600, Manes.17G015200, Manes.17G015300, Manes.17G015400, Manes.17G015500, Manes.17G015600, Manes.17G113400, Manes.18G126200, Manes.18G126300, Manes.18G126400, Manes.18G126500, Manes.18G138000, Manes.S016000, Manes.S016100, Manes.S042200, Manes.S048500, Manes.S054400, Manes.S054500, Manes.S054600, Manes.S054700, Manes.S054800, Manes.S054900, Manes.S055000, Manes.S055100, Manes.S055200, Manes.S055300, Manes.S055400, Manes.S057900, Manes.S058000, Manes.S058100, Manes.S058200, Manes.S106700, Manes.S108800, Manes.S109400, Manes.S109500, Manes.S110100, Manes.S110200, Manes.S112000, Manes.S112300, Manes.S113800

Identifier: PWY-1081
Synonyms: pectin degradation
Pathway class: Glycan Degradation; Pectin Degradation
Evidence in the reference record: experimental
References: PMID 11554482, 11943159, 9625687, 1392611, 9767082

Summary (from the reference record of this pathway):
Homogalacturonan (HGA) is a linear chain of 1,4-linked a-D-galacturonic acid residues in which some of the carboxyl groups are methyl esterified. HGA accounts for up to 60% of the pectin found in primary cell walls of all plants. The pectin network is systematically disassembled during many stages of plant development, especially those that require cell separation including fruit ripening, organ abscission, pod and anther dehiscence, and pollen grain maturation. Two major steps are involved in the homogalacturonan disassembling process that requires a methylesterase and a polygalacturonase. The methylesterase prepares deesterified domains of homogalacturonan that can become suitable for the action of polygalacturonase and other pectinolytic enzymes. The deesterified domains of homogalacturonan can also be cross-linked with calcium, resulting in gel formation which contributes to intercellular adhesion.
